Organism: Candida tropicalis MYA-3404. Proteins placed by automatic annotation (unreviewed entries).

Sub-pathway: L-serine from 3-phospho-D-glycerate
Step 1 of 3: phosphoglycerate dehydrogenase (EC 1.1.1.95); 2-oxoglutarate reductase (EC 1.1.1.399). Genes: CTRG_03447 (C5MBK5)
  (2R)-3-phosphoglycerate + NAD(+) = 3-phosphooxypyruvate + NADH + H(+) [RHEA:12641]
  (R)-2-hydroxyglutarate + NAD(+) = 2-oxoglutarate + NADH + H(+) [RHEA:49612]
Step 2 of 3: phosphoserine transaminase (EC 2.6.1.52). Genes: CTRG_01662 (C5M730)
  O-phospho-L-serine + 2-oxoglutarate = 3-phosphooxypyruvate + L-glutamate [RHEA:14329]
  4-(phosphooxy)-L-threonine + 2-oxoglutarate = (R)-3-hydroxy-2-oxo-4-phosphooxybutanoate + L-glutamate [RHEA:16573]

Not placed at a step:
Other members. Genes: CTRG_01337 (C5M656)

Pathway: L-serine biosynthesis (amino-acid biosynthesis) in Candida tropicalis MYA-3404.
